Pathway: Dilated cardiomyopathy - Odocoileus virginianus (white-tailed deer)
KEGG pathway ovr05414
Organism: Odocoileus virginianus (white-tailed deer) (Eukaryotes > Animals > Mammals > Artiodactyla)
Projected from a reference pathway through KEGG orthologs, so not all of it need apply to this organism.
Class: Human Diseases > Cardiovascular disease

[Interactions and regulation (reference wiring, genes placed by orthology)]
  LAMA1/LAMA2 binds DAG1.
  DAG1 binds DAG1.
  DAG1 binds DMD and the complex of SGCD + SGCG/SGCZ + SGCB + SGCA/SGCE.
  DMD binds ACTB/ACTG1.
  The complex of ITGA1 group (ITGA1, ITGA2, ITGA2B, ITGA3, ITGA4, ITGA5, ITGA6, ITGA7, ITGA8, ITGA9, ITGA10, ITGA11, ITGAV) + ITGB1 group (ITGB1, ITGB3, ITGB4, ITGB5, ITGB6, ITGB7, ITGB8) binds ACTB/ACTG1.
  SSPN binds the complex of SGCD + SGCG/SGCZ + SGCB + SGCA/SGCE.
  CAV3 binds NOS1.
  NOS1 binds the complex of SNTA1/SNTB1/SNTB2 + DTNA + DMD.
  ADRB1 activates GNAS/110145035 [GNAS].
  GNAS/110145035 [GNAS] activates ADCY1 group (ADCY1, ADCY2, ADCY3, ADCY4, ADCY5, ADCY6, ADCY7, ADCY8, ADCY9).
  ADCY1 group activates 3',5'-Cyclic AMP.
  3',5'-Cyclic AMP activates PRKACB/PRKACA.
  PRKACB/PRKACA activates CACNA1C group (CACNA1C, CACNA1D, CACNA1F, CACNA1S, CACNB1, CACNB2, CACNA2D1, CACNA2D2, CACNA2D3, CACNA2D4, CACNG1, CACNG2, CACNG3, CACNG4, CACNG5, CACNG6, CACNG7, CACNG8) and RYR2 by phosphorylation.
  PRKACB/PRKACA inhibits PLN by phosphorylation.
  PLN inhibits ATP2A2/ATP2A3/ATP2A1.
  TNNC1 binds TNNI3 and TNNT2.
  TNNT2 binds TNNI3 and TPM1 group (TPM1, TPM2, TPM3, TPM4).
  TNNI3 binds ACTC1.
  ACTC1 binds TPM1 group.

[Genes]
  TNF (110146721): tumor necrosis factor superfamily, member 2 [K03156]
  ADRB1 (110130442): adrenergic receptor beta-1 [K04141]
  PRKACB (110135917): protein kinase A [K04345; EC 2.7.11.11]
  PRKACA (110152813): protein kinase A [K04345; EC 2.7.11.11]
  GNAS (110145034): guanine nucleotide-binding protein G(s) subunit alpha [K04632]
  110145035: guanine nucleotide-binding protein G(s) subunit alpha [K04632]
  CACNA1C (110142736): voltage-dependent calcium channel L type alpha-1C [K04850]
  CACNA1D (110132544): voltage-dependent calcium channel L type alpha-1D [K04851]
  CACNA1F (110126831): voltage-dependent calcium channel L type alpha-1F [K04853]
  CACNA1S (110146262): voltage-dependent calcium channel L type alpha-1S [K04857]
  CACNA2D1 (110131436): voltage-dependent calcium channel alpha-2/delta-1 [K04858]
  CACNA2D2 (110152412): voltage-dependent calcium channel alpha-2/delta-2 [K04859]
  CACNA2D3 (110140976): voltage-dependent calcium channel alpha-2/delta-3 [K04860]
  CACNA2D4 (110141992): voltage-dependent calcium channel alpha-2/delta-4 [K04861]
  CACNB1 (110142533): voltage-dependent calcium channel beta-1 [K04862]
  CACNB2 (110126582): voltage-dependent calcium channel beta-2 [K04863]
  CACNG1 (110126193): voltage-dependent calcium channel gamma-1 [K04866]
  CACNG2 (110136338): voltage-dependent calcium channel gamma-2 [K04867]
  CACNG3 (110128472): voltage-dependent calcium channel gamma-3 [K04868]
  CACNG4 (110126186): voltage-dependent calcium channel gamma-4 [K04869]
  CACNG5 (110126173): voltage-dependent calcium channel gamma-5 [K04870]
  CACNG6 (110145260): voltage-dependent calcium channel gamma-6 [K04871]
  CACNG7 (110145266): voltage-dependent calcium channel gamma-7 [K04872]
  CACNG8 (110145272): voltage-dependent calcium channel gamma-8 [K04873]
  RYR2 (110127135): ryanodine receptor 2 [K04962]
  IGF1 (110129456): insulin-like growth factor 1 [K05459]
  LAMA1 (110127705): laminin, alpha 1/2 [K05637]
  LAMA2 (110134020): laminin, alpha 1/2 [K05637]
  ACTB (110125611): actin beta/gamma 1 [K05692]
  ACTG1 (110145934): actin beta/gamma 1 [K05692]
  ITGB1 (110124230): (RefSeq) integrin beta-1 [K05719]
  SLC8A1 (110128979): solute carrier family 8 (sodium/calcium exchanger) [K05849]
  SLC8A2 (110139888): solute carrier family 8 (sodium/calcium exchanger) [K05849]
  SLC8A3 (110147280): solute carrier family 8 (sodium/calcium exchanger) [K05849]
  PLN (110141002): phospholamban [K05852]
  ATP2A2 (110130497): P-type Ca2+ transporter type 2A [K05853; EC 7.2.2.10]
  ATP2A3 (110143411): P-type Ca2+ transporter type 2A [K05853; EC 7.2.2.10]
  ATP2A1 (110147827): P-type Ca2+ transporter type 2A [K05853; EC 7.2.2.10]
  TNNC1 (110125327): troponin C, slow skeletal and cardiac muscles [K05865]
  DAG1 (110152366): dystroglycan 1 [K06265]
  ITGA2B (110124754): (RefSeq) integrin alpha-IIb [K06476]
  ITGA1 (110129168): (RefSeq) integrin alpha-1 [K06480]
  ITGA2 (110129171): (RefSeq) integrin alpha-2 [K06481]
  ITGA3 (110150994): (RefSeq) integrin alpha-3 isoform X2 [K06482]
  ITGA4 (110134282): (RefSeq) integrin alpha-4 [K06483]
  ITGA5 (110138251): (RefSeq) integrin alpha-5 [K06484]
  ITGA6 (110138895): (RefSeq) integrin alpha-6 isoform X1 [K06485]
  ITGAV (110149467): (RefSeq) integrin alpha-V isoform X1 [K06487]
  ITGB3 (110131336): (RefSeq) integrin beta-3 isoform X1 [K06493]
  ITGB4 (110132422): (RefSeq) integrin beta-4 isoform X1 [K06525]
  ITGA7 (110147166): integrin alpha 7 [K06583]
  ITGA8 (110129771): integrin alpha 8 [K06584]
  ITGA9 (110147503): integrin alpha 9 [K06585]
  ITGA10 (110144315): integrin alpha 10 [K06586]
  ITGA11 (110129257): integrin alpha 11 [K06587]
  ITGB5 (110140864): integrin beta 5 [K06588]
  ITGB6 (110143959): integrin beta 6 [K06589]
  ITGB7 (110138222): integrin beta 7 [K06590]
  ITGB8 (110121660): integrin beta 8 [K06591]
  DES (110144770): desmin [K07610]
  ADCY1 (110151950): adenylate cyclase 1 [K08041; EC 4.6.1.1]
  ADCY2 (110132453): adenylate cyclase 2 [K08042; EC 4.6.1.1]
  ADCY3 (110122844): adenylate cyclase 3 [K08043; EC 4.6.1.1]
  ADCY4 (110129558): adenylate cyclase 4 [K08044; EC 4.6.1.1]
  ADCY5 (110142129): adenylate cyclase 5 [K08045; EC 4.6.1.1]
  ADCY6 (110133181): adenylate cyclase 6 [K08046; EC 4.6.1.1]
  ADCY7 (110150599): adenylate cyclase 7 [K08047; EC 4.6.1.1]
  ADCY8 (110125904): adenylate cyclase 8 [K08048; EC 4.6.1.1]
  ADCY9 (110151852): adenylate cyclase 9 [K08049; EC 4.6.1.1]
  TPM3 (110133434): tropomyosin 3 [K09290]
  AGT (110122350): angiotensinogen [K09821]
  MYL2 (110135124): myosin regulatory light chain 2 [K10351]
  DMD (110132541): dystrophin [K10366]
  TPM1 (110132493): tropomyosin 1 [K10373]
  TPM2 (110129217): tropomyosin 2 [K10374]
  TPM4 (110145881): tropomyosin 4 [K10375]
  TNNI3 (110134901): troponin I, cardiac muscle [K12044]
  TNNT2 (110136464): troponin T, cardiac muscle [K12045]
  ACTC1 (110151070): actin, alpha cardiac muscle [K12314]
  SGCD (110139930): delta-sarcoglycan [K12563]
  SGCG (110135533): gamma-sarcoglycan [K12564]
  SGCA (110151002): alpha-sarcoglycan [K12565]
  SGCB (110135208): beta-sarcoglycan [K12566]
  TTN (110144033): titin [K12567; EC 2.7.11.1]
  MYBPC3 (110123247): myosin-binding protein C, cardiac-type [K12568]
  LMNA (110149799): lamin A/C [K12641]
  MYL3 (110152298): myosin light chain 3 [K12749]
  CAV3 (110143463): caveolin 3 [K12959]
  NOS1 (110128190): nitric-oxide synthase, brain [K13240; EC 1.14.13.39]
  TGFB1 (110141457): transforming growth factor beta-1 [K13375]
  TGFB2 (110149405): transforming growth factor beta-2 [K13376]
  TGFB3 (110126235): transforming growth factor beta-3 [K13377]
  SSPN (110146472): sarcospan [K22194]
  SNTA1 (110143023): alpha-syntrophin [K24063]
  SNTB1 (110123839): beta-syntrophin [K24064]
  SNTB2 (110129651): beta-syntrophin [K24064]
  DTNA (110133236): dystrobrevin alpha [K26998]
  SGCE (110130573): epsilon-sarcoglycan [K27061]
  SGCZ (110151939): zeta-sarcoglycan [K27062]
